# OB11G21910 targets

Organism: Oryza brachyantha
Source: PlantRegMap
Method: promoter motif matches that lie in conserved elements or pass the FunTFBS conservation filter

Targets with a functional binding site (FunTFBS) (7):
OB11G10440, OB01G34660, OB09G16270, OB05G12250, EPlOBRG00000001520, OB09G24080, OB09G10840

Targets with a motif in a conserved element (45):
EPlOBRG00000000384, EPlOBRG00000000673, EPlOBRG00000001035, EPlOBRG00000001043, EPlOBRG00000001787, EPlOBRG00000001788, EPlOBRG00000002097, OB01G18350, OB01G18360, OB01G43150, OB02G16480, OB02G22410, OB02G24760, OB02G39330, OB02G42250, OB02G42780, OB03G13840, OB03G25240, OB03G25480, OB04G15400, OB04G19670, OB04G33410, OB05G18970, OB05G22210, OB05G22350,
OB05G22360, OB05G34900, OB06G16580, OB06G17020, OB06G19770, OB06G23350, OB07G10420, OB07G17350, OB07G19440, OB07G32200, OB08G25010, OB09G15440, OB09G19530, OB09G24670, OB10G16460, OB10G25870, OB11G27910, OB12G13240, OB12G14750, OB12G17560
